MapMan bin: RNA biosynthesis > transcriptional regulation > transcription factor (LIM)
Species: Lupinus albus
Database: MapMan bin assignment (PLAZA 5.0)
Identifier: 15.5.39
Parent bin: RNA biosynthesis > transcriptional regulation

Genes assigned to this bin (21):
Lalb_Chr06g0165071, Lalb_Chr10g0097201, Lalb_Chr17g0339851, Lalb_Chr21g0308021, Lalb_Chr19g0127011, Lalb_Chr19g0127001, Lalb_Chr09g0333301, Lalb_Chr18g0052771, Lalb_Chr02g0144961, Lalb_Chr15g0084351, Lalb_Chr24g0399481, Lalb_Chr14g0368161, Lalb_Chr05g0224921, Lalb_Chr08g0245561, Lalb_Chr20g0116651, Lalb_Chr12g0201461, Lalb_Chr22g0355681, Lalb_Chr21g0308031, Lalb_Chr04g0256751, Lalb_Chr01g0021041, Lalb_Chr20g0116641
